L-serine biosynthesis in Liquorilactobacillus cacaonum DSM 21116

Class: Amino-acid biosynthesis. Proteins placed by automatic annotation (unreviewed entries).

Sub-pathway: L-serine from 3-phospho-D-glycerate
Step 1 of 3: phosphoglycerate dehydrogenase (EC 1.1.1.95); 2-oxoglutarate reductase (EC 1.1.1.399). Genes: FC80_GL000411 (A0A0R2CMC1)
  (2R)-3-phosphoglycerate + NAD(+) = 3-phosphooxypyruvate + NADH + H(+) [RHEA:12641]
  (R)-2-hydroxyglutarate + NAD(+) = 2-oxoglutarate + NADH + H(+) [RHEA:49612]
Step 2 of 3: phosphoserine transaminase (EC 2.6.1.52). Genes: serC (FC80_GL000412, A0A0R2CXK7)
  O-phospho-L-serine + 2-oxoglutarate = 3-phosphooxypyruvate + L-glutamate [RHEA:14329]
  4-(phosphooxy)-L-threonine + 2-oxoglutarate = (R)-3-hydroxy-2-oxo-4-phosphooxybutanoate + L-glutamate [RHEA:16573]
